Set: KEGG_TRIOSEPHOSPHATE_ISOMERASE_(TIM)
Species: Populus trichocarpa
Database: PlantGSEA
Description: triosephosphate isomerase (TIM)

Genes (4):
Potri.008G056300, Potri.004G168000, Potri.009G129500, Potri.010G203500
